Selenocysteinyl-tRNA(Sec) biosynthesis in Luteibacter pinisoli

Class: Aminoacyl-tRNA biosynthesis. Proteins placed by automatic annotation (unreviewed entries).

Sub-pathway: L-seryl-tRNA(Sec) from L-serine and tRNA(Sec)
Step 1 of 1: serine--tRNA ligase (EC 6.1.1.11). Genes: serS (FIV34_12220, A0A4Y5Z3H5)
  tRNA(Ser) + L-serine + ATP = L-seryl-tRNA(Ser) + AMP + diphosphate + H(+) [RHEA:12292]
  tRNA(Sec) + L-serine + ATP = L-seryl-tRNA(Sec) + AMP + diphosphate + H(+) [RHEA:42580]

Sub-pathway: selenocysteinyl-tRNA(Sec) from L-seryl-tRNA(Sec) (bacterial route)
Step 1 of 1: L-seryl-tRNA(Sec) selenium transferase (EC 2.9.1.1). Genes: selA (FIV34_10805, A0A4Y5Z9H7)
  L-seryl-tRNA(Sec) + selenophosphate + H(+) = L-selenocysteinyl-tRNA(Sec) + phosphate [RHEA:22728]
